MapMan bin: Cytoskeleton organisation > microtubular network > microtubule dynamics > cortical microtubule organisation
Species: Calamus simplicifolius
Database: MapMan bin assignment (PLAZA 5.0)
Identifier: 20.1.5.4
Parent bin: Cytoskeleton organisation > microtubular network > microtubule dynamics
Child terms with annotated genes: Cytoskeleton organisation > microtubular network > microtubule dynamics > cortical microtubule organisation > Exocyst complex recruiting factor (VETH) (1); Cytoskeleton organisation > microtubular network > microtubule dynamics > cortical microtubule organisation > regulatory protein (CORD) (9); Cytoskeleton organisation > microtubular network > microtubule dynamics > cortical microtubule organisation > regulatory protein (IPGA) (2)

Cytoskeleton organisation > microtubular network > microtubule dynamics > cortical microtubule organisation > Exocyst complex recruiting factor (VETH) (1):
CALSI_Maker00023702

Cytoskeleton organisation > microtubular network > microtubule dynamics > cortical microtubule organisation > regulatory protein (CORD) (9):
CALSI_Maker00001490, CALSI_Maker00011044, CALSI_Maker00030592, CALSI_Maker00037031, CALSI_Maker00039917, CALSI_Maker00040477, CALSI_Maker00041274, CALSI_Maker00045335, CALSI_Maker00046150

Cytoskeleton organisation > microtubular network > microtubule dynamics > cortical microtubule organisation > regulatory protein (IPGA) (2):
CALSI_Maker00000576 CALSI_Maker00041894
